Steroid degradation in Burkholderia oklahomensis C6786
Subsystem of 441162.11 (emmamglass/ProbioticsAndWomensHealth), a genome-scale metabolic model of Burkholderia oklahomensis C6786. It holds 6 reactions and 12 genes.
The model file names no subsystems; reactions are grouped by the subsystem or pathway that their identifiers have in BiGG, VMH, KEGG or MetaCyc, so a group may be only a fragment of its pathway.
Gene identifiers with a prefix, such as amyy:YIM_36670, appear to be sequence matches in KEGG and can belong to other species.

- 3-HSA + O2 + FMNH2 -> 3,4-Dihydroxy-9,10-secoandrosta-1,3,5(10)-triene-9,17-dione + H2O + FMN in the cytosol. 3-Hydroxy-9,10-Secoandrosta-1,3,5(10)-Triene-9,17-Dione,Fmnh2:Oxygen Oxidoreductase (EC 1.14.14.12), encoded by amyy:YIM_36670 or nfa:NFA_33590 or pmad:BAY61_10970 or mgo:AFA91_20495 or spl:Spea_2119.
- Epiandrosterone + NAD <-> Androstanedione + NADH + H+ in the cytosol. epiandrosterone:NAD+ oxidoreductase (EC 1.1.1.51), encoded by ccx:COCOR_00721.
- NAD + DHA <-> 5-Androstene-3,17-dione + NADH + H+ in the cytosol. Dehydroepiandrosterone:Nad+ Oxidoreductase (EC 1.1.1.145, 1.1.1.51), encoded by ccx:COCOR_00721.
- 5-Androstene-3,17-dione <-> Androstenedione in the cytosol. 5-androstene-3,17-dione delta5-delta4-isomerase (EC 5.3.3.1), encoded by hne:HNE_1461 or mtea:DK419_13925.
- 1,4-Androstadiene-3,17-dione + NADH + O2 + H+ -> 9alpha-Hydroxyandrosta-1,4-diene-3,17-dione + H2O + NAD in the cytosol. Androsta-1,4-Diene-3,17-Dione,Nadh:Oxygen Oxidoreductase (9Alpha-Hydroxylating) (EC 1.14.13.142), encoded by mva:Mvan_4186 or cuh:BJN34_30925 or mthn:4412656_00961.
- O2 + Cholesterol -> Cholestenone + H2O2 in the cytosol. Cholesterol:oxygen oxidoreductase (EC 1.1.3.6), encoded by boc:BG90_3977.

Genes: amyy:YIM_36670, nfa:NFA_33590, pmad:BAY61_10970, mgo:AFA91_20495, spl:Spea_2119, ccx:COCOR_00721, mva:Mvan_4186, cuh:BJN34_30925, mthn:4412656_00961, hne:HNE_1461, mtea:DK419_13925, boc:BG90_3977